A KEGG organism pathway
Organism: Chamaesiphon minutus (Prokaryotes > Bacteria > Cyanobacteriota > Chamaesiphon)
Projected from a reference pathway through KEGG orthologs, so not all of it need apply to this organism.

[Reactions]
  Daidzin => Daidzein. Daidzin + H2O <=> Daidzein + beta-D-Glucose (R13051, EC 3.2.1.21). Catalysed by beta-glucosidase: Cha6605_0231.
  Genistin => Genistein. Genistin + H2O <=> Genistein + beta-D-Glucose (R13052, EC 3.2.1.21). Catalysed by beta-glucosidase: Cha6605_0231.
  Isoquercitrin => Quercetin. Isoquercitrin + H2O <=> Quercetin + beta-D-Glucose (R13065, EC 3.2.1.21). Catalysed by beta-glucosidase: Cha6605_0231.
  Naringenin 7-O-beta-D-glucoside => Naringenin. Naringenin 7-O-beta-D-glucoside + H2O <=> Naringenin + beta-D-Glucose (R13081, EC 3.2.1.21). Catalysed by beta-glucosidase: Cha6605_0231.

Name of this pathway: Degradation of flavonoids - Chamaesiphon minutus
KEGG pathway cmp00946
Class: Metabolism > Biosynthesis of other secondary metabolites
